Organism: Anas platyrhynchos. Proteins placed by automatic annotation (unreviewed entries).

Sub-pathway: IMP from hypoxanthine
Step 1 of 1: hypoxanthine phosphoribosyltransferase (EC 2.4.2.8). Genes: Anapl_05289 (R0LD34)
  GMP + diphosphate = guanine + 5-phospho-alpha-D-ribose 1-diphosphate [RHEA:25424]
  IMP + diphosphate = hypoxanthine + 5-phospho-alpha-D-ribose 1-diphosphate [RHEA:17973]

Not placed at a step:
Other members. Genes: Anapl_11694 (R0LST2), Anapl_02966 (R0LYW2)

Pathway: IMP biosynthesis via salvage pathway (purine metabolism) in Anas platyrhynchos.
